Glycolysis in Haloferula luteola

Class: Carbohydrate degradation. Proteins placed by automatic annotation (unreviewed entries).

Sub-pathway: D-glyceraldehyde 3-phosphate and glycerone phosphate from D-glucose
Step 2 of 4: glucose-6-phosphate isomerase (EC 5.3.1.9). Genes: pgi (HNR46_003360, A0A840V491)
  alpha-D-glucose 6-phosphate = beta-D-fructose 6-phosphate [RHEA:11816]
Step 3 of 4: 6-phosphofructokinase (EC 2.7.1.11). Genes: HNR46_000636 (A0A840UXA7), pfkA (HNR46_002453, A0A840VEB8)
  beta-D-fructose 6-phosphate + ATP = beta-D-fructose 1,6-bisphosphate + ADP + H(+) [RHEA:16109]
Step 3 of 4: 6-phosphofructokinase (EC 2.7.1.11); diphosphate--fructose-6-phosphate 1-phosphotransferase (EC 2.7.1.90). Genes: pfkA (HNR46_002634, A0A840VEY2)
  beta-D-fructose 6-phosphate + ATP = beta-D-fructose 1,6-bisphosphate + ADP + H(+) [RHEA:16109]
  beta-D-fructose 6-phosphate + diphosphate = beta-D-fructose 1,6-bisphosphate + phosphate + H(+) [RHEA:13613]
Step 4 of 4: fructose-bisphosphate aldolase (EC 4.1.2.13). Genes: HNR46_002629 (A0A840V9Y6)
  beta-D-fructose 1,6-bisphosphate = D-glyceraldehyde 3-phosphate + dihydroxyacetone phosphate [RHEA:14729]

Sub-pathway: D-glyceraldehyde 3-phosphate from glycerone phosphate
Step 1 of 1: triose-phosphate isomerase (EC 5.3.1.1). Genes: tpiA (HNR46_000714, A0A840V094)
  D-glyceraldehyde 3-phosphate = dihydroxyacetone phosphate [RHEA:18585]

Sub-pathway: pyruvate from D-glyceraldehyde 3-phosphate
Step 2 of 5: phosphoglycerate kinase (EC 2.7.2.3). Genes: pgk (HNR46_000715, A0A840UWF2)
  (2R)-3-phosphoglycerate + ATP = (2R)-3-phospho-glyceroyl phosphate + ADP [RHEA:14801]
Step 3 of 5: phosphoglycerate mutase (2,3-diphosphoglycerate-dependent) (EC 5.4.2.11); phosphoglycerate mutase (2,3-diphosphoglycerate-independent) (EC 5.4.2.12). Genes: gpmI (HNR46_000004, A0A840UXW0)
  (2R)-2-phosphoglycerate = (2R)-3-phosphoglycerate [RHEA:15901]
Step 4 of 5: phosphopyruvate hydratase (EC 4.2.1.11). Genes: eno (HNR46_002032, A0A840V2U2)
  (2R)-2-phosphoglycerate = phosphoenolpyruvate + H2O [RHEA:10164]
Step 5 of 5: pyruvate kinase (EC 2.7.1.40). Genes: HNR46_000874 (A0A840V0Q3)
  pyruvate + ATP = phosphoenolpyruvate + ADP + H(+) [RHEA:18157]
